Pathway: Base excision repair - Macrococcus bovicus
KEGG pathway mboc03410
Organism: Macrococcus bovicus (Prokaryotes > Bacteria > Bacilli > Macrococcus)
Projected from a reference pathway through KEGG orthologs, so not all of it need apply to this organism.
Only part of this genome's gene assignments is listed here.
Class: Genetic Information Processing > Replication and repair

Base excision repair (BER) is the predominant DNA damage repair pathway for the processing of small base lesions, derived from oxidation and alkylation damages. BER is normally defined as DNA repair initiated by lesion-specific DNA glycosylases and completed by either of the two sub-pathways: short-patch BER where only one nucleotide is replaced and long-patch BER where 2-13 nucleotides are replaced. Each sub-pathway of BER relies on the formation of protein complexes that assemble at the site of the DNA lesion and facilitate repair in a coordinated fashion. This process of complex formation appears to provide an increase in specificity and efficiency to the BER pathway, thereby facilitating the maintenance of genome integrity by preventing the accumulation of highly toxic repair intermediates.

Genes:
ligA (QSV55_09475): DNA ligase (NAD+) [K01972; EC 6.5.1.2]
polA (QSV55_07700): DNA polymerase I [K02335; EC 2.7.7.7]
mutY (QSV55_09235): A/G-specific adenine glycosylase [K03575; EC 3.2.2.31]
recJ (QSV55_06945): single-stranded-DNA-specific exonuclease [K07462; EC 3.1.-.-]
mutM (QSV55_07695): formamidopyrimidine-DNA glycosylase [K10563; EC 3.2.2.23, 4.2.99.18]
nth (QSV55_05970): endonuclease III [K10773; EC 3.2.2.-, 4.2.99.18]
